Protein modification > phosphorylation > protein serine/threonine phosphatase superfamily > PPP Fe-Zn-dependent phosphatase families > PP6-class phosphatase
Citrus clementina, MapMan bin assignment (PLAZA 5.0)

Identifier: 18.4.25.1.5
Parent bin: Protein modification > phosphorylation > protein serine/threonine phosphatase superfamily > PPP Fe-Zn-dependent phosphatase families

Genes assigned to this bin (1):
- LOC18050666 (phytochrome-associated serine/threonine-protein phosphatase)
